Starch and sucrose metabolism - Seriola dumerili (greater amberjack)
KEGG pathway sdu00500
Organism: Seriola dumerili (greater amberjack) (Eukaryotes > Animals > Fishes > other Teleostei)
Derived from the reference map by orthology, which does not show that the pathway is active here.
Class: Metabolism > Carbohydrate metabolism

## Glycogen biosynthesis, glucose-1P => glycogen/starch (module M00854, complete in this genome)
1) D-Glucose 1-phosphate => UDP-glucose. UTP + D-Glucose 1-phosphate <=> Diphosphate + UDP-glucose (R00289, EC 2.7.7.9). Catalysed by UTP--glucose-1-phosphate uridylyltransferase: ugp2b (111227428), 111232924.
2) UDP-glucose => Amylose. UDP-glucose + Amylose <=> UDP + Amylose (R00292, EC 2.4.1.11). Catalysed by glycogen synthase: gys2 (111224885), gys1 (111230270); glycogenin: 111225334, gyg2 (111233059), 111237852.
3) From the substrate of step 1: D-Glucose 1-phosphate => ADP-glucose. Reaction R00948. No gene is listed for this step.
4) ADP-glucose => Amylose. Reaction R02421. No gene is listed for this step.
5) Amylose <=> Starch (R02110, EC 2.4.1.18). Catalysed by 1,4-alpha-glucan branching enzyme: gbe1b (111224425).

## Glycogen degradation, glycogen => glucose-6P (module M00855, complete in this genome)
1) Starch => D-Glucose 1-phosphate. Starch + Orthophosphate <=> Amylose + D-Glucose 1-phosphate (R02111, EC 2.4.1.1). Catalysed by glycogen phosphorylase: pygmb (111223599), pygb (111224194), pygl (111225448), pygma (111234501); glycogen debranching enzyme: agla (111233892), 111237619.
2) D-Glucose 1-phosphate <=> D-Glucose 6-phosphate (R08639, EC 5.4.2.2). Catalysed by phosphoglucomutase: pgm1 (111217306), 111229116.

## Further reactions
- D-Glucose => D-Glucose 6-phosphate. ATP + D-Glucose <=> ADP + D-Glucose 6-phosphate (R00299, EC 2.7.1.1, 2.7.1.2). Catalysed by hexokinase: 111217720, hk1 (111221866), hk2 (111226447), 111233081, 111235835; glucokinase: gck (111236443).
- D-Glucose 6-phosphate => D-Glucose. D-Glucose 6-phosphate + H2O <=> D-Glucose + Orthophosphate (R00303, EC 3.1.3.9). Catalysed by glucose-6-phosphatase: g6pc2 (111218458), g6pc3 (111220288), g6pc1a.1 (111220384), g6pc1a.2 (111220385).
- alpha,alpha-Trehalose => D-Glucose. alpha,alpha-Trehalose + H2O <=> 2 D-Glucose (R00010, EC 3.2.1.28). Catalysed by alpha,alpha-trehalase: treh (111233651).
- D-Glucose 6-phosphate <=> D-Fructose 6-phosphate (R00771, EC 5.3.1.9). Catalysed by glucose-6-phosphate isomerase: gpib (111222522), gpia (111233742).
- D-Glucose 1-phosphate => alpha-D-Glucose 1,6-bisphosphate. 3-Phospho-D-glyceroyl phosphate + D-Glucose 1-phosphate <=> 3-Phospho-D-glycerate + alpha-D-Glucose 1,6-bisphosphate (R01660, EC 2.7.1.106). Catalysed by glucose-1,6-bisphosphate synthase: pgm2l1 (111216834).
- Cellobiose => D-Glucose. Cellobiose + H2O <=> 2 D-Glucose (R00306, EC 3.2.1.21). Catalysed by beta-glucosidase: gba3 (111231634).
- Cellodextrin => Cellobiose + D-Glucose. Cellodextrin + (n-2) H2O <=> (n-2) D-Glucose + Cellobiose (R02887, EC 3.2.1.21). Catalysed by beta-glucosidase: gba3.
- Starch => D-Glucose. Starch + H2O <=> D-Glucose + Starch (R01790, EC 3.2.1.3). Catalysed by maltase-glucoamylase: si (111238462).
- Starch <=> Dextrin + Maltose (R02112, EC 3.2.1.1). Catalysed by alpha-amylase: amy2a (111231265).
- Maltose => D-Glucose. Maltose + H2O <=> 2 D-Glucose (R00028, EC 3.2.1.20). Catalysed by maltase-glucoamylase: si; lysosomal alpha-glucosidase: gaa2 (111216602), gaa (111227137); neutral alpha-glucosidase C: ganc (111225613).
- Dextrin => D-Glucose. Dextrin + H2O <=> D-Glucose + Dextrin (R01791, EC 3.2.1.3). Catalysed by maltase-glucoamylase: si.
- Maltodextrin => Maltose. Maltodextrin + H2O <=> Maltose (R11262, EC 3.2.1.1). Catalysed by alpha-amylase: amy2a.
- UDP-glucose => D-Glucose 1-phosphate. UDP-glucose + H2O <=> UMP + D-Glucose 1-phosphate (R00287, EC 3.6.1.9). Catalysed by ectonucleotide pyrophosphatase/phosphodiesterase family member 1/3: enpp1 (111216326), 111230651.
- Sucrose => D-Glucose + D-Fructose. Sucrose + H2O <=> D-Fructose + D-Glucose (R00801, EC 3.2.1.20). Catalysed by maltase-glucoamylase: si; lysosomal alpha-glucosidase: gaa2, gaa; neutral alpha-glucosidase C: ganc.
- D-Fructose => D-Fructose 6-phosphate. ATP + D-Fructose <=> ADP + D-Fructose 6-phosphate (R00760, EC 2.7.1.1). Catalysed by hexokinase: 111217720, hk1, hk2, 111233081, 111235835.
- beta-D-Glucoside => D-Glucose. beta-D-Glucoside + H2O <=> D-Glucose + ROH (R03527, EC 3.2.1.21). Catalysed by beta-glucosidase: gba3.

## Other genes on the map
- pgm2 (111231422): phosphoglucomutase-2 [K15779; EC 5.4.2.2, 5.4.2.7]

## Compounds on the reference map, across all species
UDP-glucose; D-Glucose; D-Fructose 6-phosphate; Sucrose; D-Glucose 6-phosphate; D-Fructose; D-Glucose 1-phosphate; Cellobiose; Maltose; Isomaltose; Starch; Dextran; GDP-glucose; ADP-glucose; CDP-glucose; beta-D-Glucose 1-phosphate; alpha,alpha'-Trehalose 6-phosphate; Amylose; Dextrin; Cellulose; beta-D-Glucoside; 1,3-beta-D-Glucan; Cyclomaltodextrin; alpha,alpha-Trehalose; alpha-D-Glucose 1,6-bisphosphate; Levanbiose; Cellodextrin; Maltodextrin; Sucrose 6'-phosphate; Maltose 6'-phosphate; (2,1-beta-D-Fructosyl)n; 6-Phospho-beta-D-glucosyl-(1,4)-D-glucose; 3-Ketosucrose; Levan; 1-alpha-D-[(1->4)-alpha-D-Glucosyl](n-1)-alpha-D-glucopyranoside; Sucrose 6-phosphate; alpha-Maltose 1-phosphate

## Modules complete in this genome
- Glycogen degradation, glycogen => glucose-6P (M00855)
- Glycogen biosynthesis, glucose-1P => glycogen/starch (M00854)

## Related pathways
- Glycolysis / Gluconeogenesis; Amino sugar and nucleotide sugar metabolism
